N(7)-methylguanine-tRNA biosynthesis in Allopontixanthobacter sediminis

Class: tRNA modification. Proteins placed by automatic annotation (unreviewed entries).

Member: tRNA (guanine(46)-N(7))-methyltransferase (EC 2.1.1.33). Genes: trmB (GRI65_09870, A0A845B5G8)
  guanosine(46) in tRNA + S-adenosyl-L-methionine = N(7)-methylguanosine(46) in tRNA + S-adenosyl-L-homocysteine [RHEA:42708]
